Organism: Microbispora bryophytorum. Proteins placed by automatic annotation (unreviewed entries).

Sub-pathway: (S)-tetrahydrodipicolinate from L-aspartate
Step 1 of 4: aspartate kinase (EC 2.7.2.4). Genes: GCM10011574_10160 (A0A8H9L8Q1)
  L-aspartate + ATP = 4-phospho-L-aspartate + ADP [RHEA:23776]
Step 2 of 4: aspartate-semialdehyde dehydrogenase (EC 1.2.1.11). Genes: asd (GCM10011574_10170, A0A8H9LBP3)
  L-aspartate 4-semialdehyde + phosphate + NADP(+) = 4-phospho-L-aspartate + NADPH + H(+) [RHEA:24284]
Step 3 of 4: 4-hydroxy-tetrahydrodipicolinate synthase (EC 4.3.3.7). Genes: dapA2 (GCM10011574_66130, A0A8H9LH23), dapA2 (GCM10011574_66270, A0A8H9LH79)
  L-aspartate 4-semialdehyde + pyruvate = (2S,4S)-4-hydroxy-2,3,4,5-tetrahydrodipicolinate + H2O + H(+) [RHEA:34171]

Sub-pathway: LL-2,6-diaminopimelate from (S)-tetrahydrodipicolinate (succinylase route)
Step 1 of 3: 2,3,4,5-tetrahydropyridine-2,6-dicarboxylate N-succinyltransferase (EC 2.3.1.117). Genes: dapD (GCM10011574_37300, A0A8H9GZU3)
  (S)-2,3,4,5-tetrahydrodipicolinate + succinyl-CoA + H2O = (S)-2-succinylamino-6-oxoheptanedioate + CoA [RHEA:17325]

Sub-pathway: DL-2,6-diaminopimelate from LL-2,6-diaminopimelate
Step 1 of 1: diaminopimelate epimerase (EC 5.1.1.7). Genes: dapF (GCM10011574_66980, A0A8H9H9G4)
  (2S,6S)-2,6-diaminopimelate = meso-2,6-diaminopimelate [RHEA:15393]

Sub-pathway: L-lysine from DL-2,6-diaminopimelate
Step 1 of 1: diaminopimelate decarboxylase (EC 4.1.1.20). Genes: lysA (GCM10011574_45510, A0A8H9H1W5), lysA (GCM10011574_58670, A0A8H9H954)
  meso-2,6-diaminopimelate + H(+) = L-lysine + CO2 [RHEA:15101]

Pathway: L-lysine biosynthesis via DAP pathway (amino-acid biosynthesis) in Microbispora bryophytorum.
